# RNA processing > organelle machinery > pre-mRNA splicing > plastidial RNA splicing > splicing factor (CFM3)

Organism: Erigeron canadensis
Source: MapMan bin assignment (PLAZA 5.0)

Genes assigned to this bin (2):
- ECA240G2568
- ECA236G1901

Identifier: 16.11.4.1.3
Parent bin: RNA processing > organelle machinery > pre-mRNA splicing > plastidial RNA splicing
